Organism: Solanum lycopersicum
Source: MapMan bin assignment (PLAZA 5.0)

Catalytic component PS (1):
- Solyc10g081230.3

Component NCT (1):
LOC101263777

Component PEN2 (1):
- Solyc06g016760.3

Component APH1 (1):
LOC101249370

MapMan bin: Protein modification > targeting peptide maturation > endomembrane system > gamma secretase complex
Identifier: 18.11.1.5
Parent bin: Protein modification > targeting peptide maturation > endomembrane system
Child terms with annotated genes: Protein modification > targeting peptide maturation > endomembrane system > gamma secretase complex > catalytic component PS (1); Protein modification > targeting peptide maturation > endomembrane system > gamma secretase complex > component NCT (1); Protein modification > targeting peptide maturation > endomembrane system > gamma secretase complex > component PEN2 (1); Protein modification > targeting peptide maturation > endomembrane system > gamma secretase complex > component APH1 (1)
